Pathway: Aminoacyl-tRNA biosynthesis - Halobacillus salinarum
KEGG pathway hsan00970
Organism: Halobacillus salinarum (Prokaryotes > Bacteria > Bacilli > Halobacillus)
Derived from the reference map by orthology, which does not show that the pathway is active here.
Only part of this genome's gene assignments is listed here.
Class: Genetic Information Processing > Translation

## Reactions
L-Tyrosine => L-Tyrosyl-tRNA(Tyr). ATP + L-Tyrosine + tRNA(Tyr) <=> AMP + Diphosphate + L-Tyrosyl-tRNA(Tyr) (R02918, EC 6.1.1.1). Catalysed by tyrosyl-tRNA synthetase: tyrS (MUN89_08495), tyrS (MUN89_09570).
L-Alanine => L-Alanyl-tRNA. ATP + L-Alanine + tRNA(Ala) <=> AMP + Diphosphate + L-Alanyl-tRNA (R03038, EC 6.1.1.7). Catalysed by alanyl-tRNA synthetase: alaS (MUN89_10500), MUN89_20855.
L-Arginine => L-Arginyl-tRNA(Arg). ATP + L-Arginine + tRNA(Arg) <=> AMP + Diphosphate + L-Arginyl-tRNA(Arg) (R03646, EC 6.1.1.19). Catalysed by arginyl-tRNA synthetase: argS (MUN89_05000), argS (MUN89_18755).
L-Asparagine => L-Asparaginyl-tRNA(Asn). ATP + L-Asparagine + tRNA(Asn) <=> AMP + Diphosphate + L-Asparaginyl-tRNA(Asn) (R03648, EC 6.1.1.22). Catalysed by asparaginyl-tRNA synthetase: asnS (MUN89_12250).
L-Asparaginyl-tRNA(Asn) => L-Aspartyl-tRNA(Asn). L-Asparaginyl-tRNA(Asn) + L-Glutamate + Orthophosphate + ADP <=> L-Aspartyl-tRNA(Asn) + L-Glutamine + ATP + H2O (R04212, EC 6.3.5.6). Catalysed by aspartyl-tRNA(Asn)/glutamyl-tRNA(Gln) amidotransferase subunit A: gatA (MUN89_19775); aspartyl-tRNA(Asn)/glutamyl-tRNA(Gln) amidotransferase subunit B: gatB (MUN89_19770); aspartyl-tRNA(Asn)/glutamyl-tRNA(Gln) amidotransferase subunit C: gatC (MUN89_19780).
L-Cysteine => L-Cysteinyl-tRNA(Cys). ATP + L-Cysteine + tRNA(Cys) <=> AMP + Diphosphate + L-Cysteinyl-tRNA(Cys) (R03650, EC 6.1.1.16). Catalysed by cysteinyl-tRNA synthetase: cysS (MUN89_01250), cysS (MUN89_21040).
L-Glutamate => L-Glutamyl-tRNA(Gln). ATP + L-Glutamate + tRNA(Gln) <=> AMP + Diphosphate + L-Glutamyl-tRNA(Gln) (R03651, EC 6.1.1.24). Catalysed by nondiscriminating glutamyl-tRNA synthetase: gltX (MUN89_01260).
Glutaminyl-tRNA => L-Glutamyl-tRNA(Gln). Glutaminyl-tRNA + L-Glutamate + Orthophosphate + ADP <=> L-Glutamyl-tRNA(Gln) + L-Glutamine + ATP + H2O (R03905, EC 6.3.5.7). Catalysed by aspartyl-tRNA(Asn)/glutamyl-tRNA(Gln) amidotransferase subunit A: gatA; aspartyl-tRNA(Asn)/glutamyl-tRNA(Gln) amidotransferase subunit B: gatB; aspartyl-tRNA(Asn)/glutamyl-tRNA(Gln) amidotransferase subunit C: gatC.
Glycine => Glycyl-tRNA(Gly). ATP + Glycine + tRNA(Gly) <=> AMP + Diphosphate + Glycyl-tRNA(Gly) (R03654, EC 6.1.1.14). Catalysed by glycyl-tRNA synthetase alpha chain: glyQ (MUN89_10815); glycyl-tRNA synthetase beta chain: glyS (MUN89_10820).
L-Isoleucine => L-Isoleucyl-tRNA(Ile). ATP + L-Isoleucine + tRNA(Ile) <=> AMP + Diphosphate + L-Isoleucyl-tRNA(Ile) (R03656, EC 6.1.1.5). Catalysed by isoleucyl-tRNA synthetase: ileS (MUN89_00385).
L-Leucine => L-Leucyl-tRNA. ATP + L-Leucine + tRNA(Leu) <=> AMP + Diphosphate + L-Leucyl-tRNA (R03657, EC 6.1.1.4). Catalysed by leucyl-tRNA synthetase: leuS (MUN89_09345).
L-Lysine => L-Lysyl-tRNA. ATP + L-Lysine + tRNA(Lys) <=> AMP + Diphosphate + L-Lysyl-tRNA (R03658, EC 6.1.1.6). Catalysed by lysyl-tRNA synthetase, class II: lysS (MUN89_01385).
L-Methionine => L-Methionyl-tRNA. ATP + L-Methionine + tRNA(Met) <=> AMP + Diphosphate + L-Methionyl-tRNA (R03659, EC 6.1.1.10). Catalysed by methionyl-tRNA synthetase: metG (MUN89_01585).
L-Phenylalanine => L-Phenylalanyl-tRNA(Phe). ATP + L-Phenylalanine + tRNA(Phe) <=> AMP + Diphosphate + L-Phenylalanyl-tRNA(Phe) (R03660, EC 6.1.1.20). Catalysed by phenylalanyl-tRNA synthetase alpha chain: pheS (MUN89_09920); phenylalanyl-tRNA synthetase beta chain: pheT (MUN89_09925).
L-Proline => L-Prolyl-tRNA(Pro). ATP + L-Proline + tRNA(Pro) <=> AMP + Diphosphate + L-Prolyl-tRNA(Pro) (R03661, EC 6.1.1.15). Catalysed by prolyl-tRNA synthetase: proS (MUN89_05885), MUN89_13810.
L-Threonine => L-Threonyl-tRNA(Thr). ATP + L-Threonine + tRNA(Thr) <=> AMP + Diphosphate + L-Threonyl-tRNA(Thr) (R03663, EC 6.1.1.3). Catalysed by threonyl-tRNA synthetase: thrS (MUN89_08520), thrS (MUN89_09865).
L-Tryptophan => L-Tryptophanyl-tRNA(Trp). ATP + L-Tryptophan + tRNA(Trp) <=> AMP + Diphosphate + L-Tryptophanyl-tRNA(Trp) (R03664, EC 6.1.1.2). Catalysed by tryptophanyl-tRNA synthetase: trpS (MUN89_16150), MUN89_21590.
L-Valine => L-Valyl-tRNA(Val). ATP + L-Valine + tRNA(Val) <=> AMP + Diphosphate + L-Valyl-tRNA(Val) (R03665, EC 6.1.1.9). Catalysed by valyl-tRNA synthetase: MUN89_10200.
L-Aspartate => L-Aspartyl-tRNA(Asp). tRNA(Asp) + L-Aspartate + ATP <=> L-Aspartyl-tRNA(Asp) + Diphosphate + AMP (R05577, EC 6.1.1.12). Catalysed by aspartyl-tRNA synthetase: aspS (MUN89_10440).
L-Glutamate => L-Glutamyl-tRNA(Glu). tRNA(Glu) + L-Glutamate + ATP <=> L-Glutamyl-tRNA(Glu) + Diphosphate + AMP (R05578, EC 6.1.1.24). Catalysed by nondiscriminating glutamyl-tRNA synthetase: gltX.

## Other genes on the map
MUN89_00845: tRNA-Asn [K14220]
MUN89_21265: tRNA-Asp [K14221]
MUN89_02190: tRNA-Phe [K14231]
